Organism: Luteococcus japonicus LSP_Lj1. Proteins placed by automatic annotation (unreviewed entries).

Sub-pathway: UMP from uracil
Step 1 of 1: uracil phosphoribosyltransferase (EC 2.4.2.9). Genes: upp (FM114_12520, A0A1R4KAX8)
  UMP + diphosphate = 5-phospho-alpha-D-ribose 1-diphosphate + uracil [RHEA:13017]

Pathway: UMP biosynthesis via salvage pathway (pyrimidine metabolism) in Luteococcus japonicus LSP_Lj1.
